Organism: Fonsecaea monophora. Proteins placed by automatic annotation (unreviewed entries).

Sub-pathway: L-homocysteine from S-adenosyl-L-homocysteine
Step 1 of 1: adenosylhomocysteinase (EC 3.13.2.1). Genes: AYO21_05764 (A0A177F7A9)
  S-adenosyl-L-homocysteine + H2O = L-homocysteine + adenosine [RHEA:21708]

Pathway: L-homocysteine biosynthesis (amino-acid biosynthesis) in Fonsecaea monophora.
